EMBL GEMs Streptomyces purpureus KA281: Fatty Acid Degradation
Organism: Streptomyces purpureus KA281
3 reactions and 7 genes.
The model file names no subsystems; reactions are grouped by the subsystem or pathway that their identifiers have in BiGG, VMH, KEGG or MetaCyc, so a group may be only a fragment of its pathway.

reaction | equation | compartment | EC | gene rule | PMID
ACOAD1: Acyl-CoA dehydrogenase (butanoyl-CoA) | Crotonoyl-CoA + H+ + NADH => Butanoyl-CoA + NAD+ | cytosol | 1.3.99.2 | WP_019886565.1 or WP_019886871.1 or WP_028797354.1 | -
ACOAD2: Acyl-CoA dehydrogenase (hexanoyl-CoA) | H+ + Trans-Hex-2-enoyl-CoA + NADH => Hexanoyl-CoA (n-C6:0CoA) + NAD+ | cytosol | 1.3.1.44 | WP_019886871.1 or WP_028797354.1 | -
FACOAL140: Fatty acid  CoA ligase  tetradecanoate | ATP + CoA + Tetradecanoate (n-C14:0) => AMP + Diphosphate + Tetradecanoyl-CoA (n-C14:0CoA) | cytosol | - | WP_019884252.1 or WP_019885063.1 or WP_019887226.1 or WP_019890352.1 | -

Genes: WP_019886565.1, WP_019886871.1, WP_028797354.1, WP_019884252.1, WP_019885063.1, WP_019887226.1, WP_019890352.1